EMBL GEMs Cryptosporangium arvum DSM 44712: Alternate Carbon Metabolism
Organism: Cryptosporangium arvum DSM 44712
130 reactions and 154 genes.
The model file names no subsystems; reactions are grouped by the subsystem or pathway that their identifiers have in BiGG, VMH, KEGG or MetaCyc, so a group may be only a fragment of its pathway.

1. S-Propane-1,2-diol facilitated transport
   (S)-Propane-1,2-diol [extracellular space] ⇌ (S)-Propane-1,2-diol [cytosol]
   Genes: WP_035850962.1

2. Lacaldehyde reductase (S-propane-1,2-diol forming), EC 1.1.1.77
   H+ + L-Lactaldehyde + NADH ⇌ (S)-Propane-1,2-diol + NAD+  (cytosol)
   Genes: WP_084700882.1

3. 2-dehydro-D-gluconate reductase (NADH)
   H+ + NADH + 2-Dehydro-D-gluconate → D-Gluconate + NAD+  (cytosol)
   Genes: WP_035848622.1

4. 5-dehydro-D-gluconate reductase, EC 1.1.1.69
   5-Dehydro-D-gluconate + H+ + NADPH ⇌ D-Gluconate + NADP+  (cytosol)
   Genes: WP_035849209.1

5. Gluconokinase, EC 2.7.1.12
   ATP + D-Gluconate → 6-Phospho-D-gluconate + ADP + H+  (cytosol)
   Genes: WP_035848463.1 or WP_035861403.1

6. 2-dehydro-D-gluconate reductase (NADPH), EC 1.1.1.215
   H+ + NADPH + 2-Dehydro-D-gluconate → D-Gluconate + NADP+  (cytosol)
   Genes: WP_035848622.1

7. 2hh24dd hydratase
   H2O + 2-Hydroxyhepta-2-4-dienedioate → 2,4-Dihydroxyhept-2-enedioate  (cytosol)
   Genes: WP_035856629.1

8. 2,4-dihydroxyhept-2-ene-1,7-dioic acid aldolase, EC 4.1.2.52
   2,4-Dihydroxyhept-2-enedioate → Pyruvate + Succinic semialdehyde  (cytosol)
   Genes: WP_035851047.1

9. 2-dehydro-3-deoxy-6-phosphogalactonate aldolase, EC 4.1.2.55
   2-Dehydro-3-deoxy-D-galactonate 6-phosphate ⇌ Glyceraldehyde 3-phosphate + Pyruvate  (cytosol)

10. Tagatose-bisphosphate aldolase, EC 4.1.2.40
   D-Tagatose 1,6-biphosphate ⇌ Dihydroxyacetone phosphate + Glyceraldehyde 3-phosphate  (cytosol)
   Genes: WP_035854806.1

11. L-fuculose 1-phosphate aldolase, EC 4.1.2.17
   L-Fuculose 1-phosphate ⇌ Dihydroxyacetone phosphate + L-Lactaldehyde  (cytosol)
   Genes: WP_035847689.1 or WP_051570692.1

12. Rhamnulose-1-phosphate aldolase, EC 4.1.2.19
   L-Rhamnulose 1-phosphate ⇌ Dihydroxyacetone phosphate + L-Lactaldehyde  (cytosol)

13. Lactaldehyde dehydrogenase, EC 1.2.1.22
   H2O + L-Lactaldehyde + NAD+ → 2 H+ + L-Lactate + NADH  (cytosol)
   Genes: WP_035855748.1 or WP_035869594.1

14. 3-hydroxycinnamate hydroxylase, EC 1.14.13.127
   3-hydroxycinnamic acid + H+ + NADH + O2 → 2,3-dihydroxicinnamic acid + H2O + NAD+  (cytosol)
   Genes: WP_035855956.1

15. 2,3-dihydroxycinnamate 1,2-dioxygenase, EC 1.13.11.16
   2,3-dihydroxicinnamic acid + O2 → H+ + 2-hydroxy-6-ketononatrienedioate  (cytosol)

16. 2-hydroxy-6-ketononotrienedioate hydrolase, EC 3.7.1.14
   H2O + 2-hydroxy-6-ketononatrienedioate → Fumarate + H+ + 2-Oxopent-4-enoate  (cytosol)
   Genes: WP_035856621.1

17. 2-oxopent-4-enoate hydratase, EC 4.2.1.80
   H2O + 2-Oxopent-4-enoate → 4-Hydroxy-2-oxopentanoate  (cytosol)
   Genes: WP_035856629.1

18. 4-hydroxy-2-oxopentanoate aldolase, EC 4.1.3.39
   4-Hydroxy-2-oxopentanoate → Acetaldehyde + Pyruvate  (cytosol)
   Genes: WP_035856631.1

19. Aldehyde dehydrogenase (acetaldehyde, NAD), EC 1.2.1.5
   Acetaldehyde + H2O + NAD+ → Acetate + 2 H+ + NADH  (cytosol)
   Genes: WP_035850545.1 or WP_035850951.1 or WP_035855745.1 or WP_035857228.1 or WP_035869594.1 or WP_084700031.1 or (WP_035850951.1 and WP_035856554.1)

20. 3-(3-hydroxy-phenyl)propionate hydroxylase, EC 1.14.13.127
   3-(3-hydroxy-phenyl)propionate + H+ + NADH + O2 → 3-(2,3-Dihydroxyphenyl)propanoate + H2O + NAD+  (cytosol)
   Genes: WP_035855956.1

21. 2,3-dihydroxypheylpropionate 1,2-dioxygenase, EC 1.13.11.16
   3-(2,3-Dihydroxyphenyl)propanoate + O2 → H+ + 2-Hydroxy-6-oxonona-2,4-diene-1,9-dioate  (cytosol)

22. 2-hydroxy-6-ketonona-2,4-dienedioic acid hydrolase, EC 3.7.1.14
   H2O + 2-Hydroxy-6-oxonona-2,4-diene-1,9-dioate → H+ + 2-Oxopent-4-enoate + Succinate  (cytosol)
   Genes: WP_035856621.1

23. 3-oxoacid CoA-transferase (Succinyl-CoA: 3-methylbutanoate)
   Succinyl-CoA + 3-Methylbutanoic acid ⇌ Succinate + Isovaleryl-CoA  (cytosol)

24. 4-methyl-2-oxopentaoate dehydrogenase (ferredoxin)
   4-Methyl-2-oxopentanoate + CoA + Ferredoxin (oxidized form 4:2) ⇌ CO2 + H+ + Isovaleryl-CoA + Ferredoxin (reduced form 4:2)  (cytosol)

25. 3-methyl-2-oxopentanoate dehydrogenase (ferredoxin)
   (S)-3-Methyl-2-oxopentanoate + CoA + Ferredoxin (oxidized form 4:2) ⇌ CO2 + H+ + 2-Methylbutanoyl-CoA + Ferredoxin (reduced form 4:2)  (cytosol)

26. Arbutin 6-phosphate glucohydrolase, EC 3.2.1.86
   Arbutin 6-phosphate + H2O → D-Glucose 6-phosphate + Hydroquinone  (cytosol)
   Genes: WP_035850784.1 or WP_035852378.1

27. Phosphoglucomutase, EC 5.4.2.5
   D-Glucose 1-phosphate ⇌ D-Glucose 6-phosphate  (cytosol)
   Genes: WP_035852222.1 or WP_035856253.1 or WP_035857794.1

28. Alpha,alpha-trehalose-phosphate synthase (UDP-forming), EC 2.4.1.15
   D-Glucose 6-phosphate + UDPglucose → H+ + Alpha,alpha'-Trehalose 6-phosphate + UDP  (cytosol)
   Genes: WP_084701772.1

29. Trehalose-6-phosphate hydrolase, EC 3.2.1.93
   H2O + Alpha,alpha'-Trehalose 6-phosphate → D-Glucose 6-phosphate + D-Glucose  (cytosol)
   Genes: WP_035855416.1 or WP_035857214.1

30. Xylose isomerase, EC 5.3.1.5
   D-Glucose ⇌ D-Fructose  (cytosol)
   Genes: WP_035856226.1

31. Hexokinase (D-fructose:ATP), EC 2.7.1.4
   ATP + D-Fructose → ADP + D-Fructose 6-phosphate + H+  (cytosol)
   Genes: WP_035857624.1 or WP_051571124.1

32. D-fructose 6-phosphate phosphatase
   D-Fructose 6-phosphate + H2O → D-Fructose + Phosphate  (cytosol)
   Genes: WP_084699821.1

33. Mannose-6-phosphate isomerase, EC 5.3.1.8
   D-Mannose 6-phosphate ⇌ D-Fructose 6-phosphate  (cytosol)
   Genes: WP_035857734.1 or WP_035859964.1

34. Trehalose-phosphatase, EC 3.1.3.12
   H2O + Alpha,alpha'-Trehalose 6-phosphate → Phosphate + Trehalose  (cytosol)
   Genes: WP_035851140.1

35. Maltose trehalose isomerase, EC 5.4.99.16
   Trehalose ⇌ Maltose  (cytosol)
   Genes: WP_051569825.1 or WP_084701298.1

36. Amylomaltase (maltotriose), EC 2.4.1.25
   Maltose + Maltotriose → D-Glucose + Maltotetraose  (cytosol)
   Genes: WP_084700990.1

37. Amylomaltase (maltotetraose), EC 2.4.1.25
   Maltose + Maltotetraose → D-Glucose + Maltopentaose  (cytosol)
   Genes: WP_084700990.1

38. Amylomaltase (maltopentaose), EC 2.4.1.25
   Maltose + Maltopentaose → D-Glucose + Maltohexaose  (cytosol)
   Genes: WP_084700990.1

39. Amylomaltase (maltohexaose), EC 2.4.1.25
   Maltose + Maltohexaose → D-Glucose + Maltoheptaose  (cytosol)
   Genes: WP_084700990.1

40. Maltodextrin glucosidase (maltoheptaose), EC 3.2.1.20
   H2O + Maltoheptaose → D-Glucose + Maltohexaose  (cytosol)
   Genes: WP_035849829.1 or WP_035855416.1

41. Maltodextrin glucosidase (maltohexaose), EC 3.2.1.20
   H2O + Maltohexaose → D-Glucose + Maltopentaose  (cytosol)
   Genes: WP_035849829.1 or WP_035855416.1

42. Maltodextrin glucosidase (maltopentaose), EC 3.2.1.74
   H2O + Maltopentaose → D-Glucose + Maltotetraose  (cytosol)
   Genes: WP_035849829.1 or WP_035855416.1

43. Maltodextrin glucosidase (maltotetraose)
   H2O + Maltotetraose → D-Glucose + Maltotriose  (cytosol)
   Genes: WP_035849829.1 or WP_035855416.1

44. Maltodextrin glucosidase (maltotriose), EC 3.2.1.20
   H2O + Maltotriose → D-Glucose + Maltose  (cytosol)
   Genes: WP_035849829.1 or WP_035855416.1

45. N-acetylmuramate 6-phosphate hydrolase, EC 4.2.1.126
   N-acetylmuramate 6-phosphate + H2O → N-Acetyl-D-glucosamine 6-phosphate + D-Lactate  (cytosol)
   Genes: WP_035856770.1

46. N-acetylglucosamine-6-phosphate deacetylase, EC 3.5.1.25
   N-Acetyl-D-glucosamine 6-phosphate + H2O → Acetate + D-Glucosamine 6-phosphate  (cytosol)
   Genes: WP_035848179.1

47. Glucosamine-6-phosphate deaminase, EC 3.5.99.6
   D-Glucosamine 6-phosphate + H2O → D-Fructose 6-phosphate + Ammonium  (cytosol)
   Genes: WP_035855063.1 or WP_035856436.1

48. Adenosine hydrolase, EC 3.2.2.8
   Adenosine + H2O → Adenine + D-Ribose  (cytosol)
   Genes: WP_035857776.1

49. Ribokinase, EC 2.7.1.15
   ATP + D-Ribose → ADP + H+ + Alpha-D-Ribose 5-phosphate  (cytosol)
   Genes: WP_035848493.1 or WP_035860373.1

50. Ribose 5-phosphate phosphatase
   H2O + Alpha-D-Ribose 5-phosphate → Phosphate + D-Ribose  (cytosol)
   Genes: WP_084699821.1

51. Alcohol dehydrogenase (methanol), EC 1.1.1.244
   Methanol + NAD+ ⇌ Formaldehyde + H+ + NADH  (cytosol)
   Genes: WP_035848313.1 or WP_035858008.1

52. Alcohol dehydrogenase (glycerol), EC 1.1.1.72
   D-Glyceraldehyde + H+ + NADH ⇌ Glycerol + NAD+  (cytosol)
   Genes: WP_035848313.1 or WP_035855748.1 or WP_051570516.1

53. Glycerol dehydrogenase, EC 1.1.1.6
   Glycerol + NAD+ → Dihydroxyacetone + H+ + NADH  (cytosol)
   Genes: WP_035856393.1

54. Glycerol kinase, EC 2.7.1.30
   ATP + Glycerol → ADP + Glycerol 3-phosphate + H+  (cytosol)
   Genes: WP_035848463.1 or WP_035850963.1 or WP_035855541.1 or WP_051571123.1

55. Glycerol-3-phosphatase, EC 3.1.3.21
   Glycerol 3-phosphate + H2O → Glycerol + Phosphate  (cytosol)
   Genes: WP_051571580.1 or WP_084699821.1

56. Alcohol dehydrogenase (butanol), EC 1.1.1, 1.1.1.-
   NAD+ + Butanol ⇌ Butanal + H+ + NADH  (cytosol)
   Genes: WP_035848313.1

57. Aldehyde dehydrogenase (butanal, NAD)
   Butanal + H2O + NAD+ → Butyrate (n-C4:0) + 2 H+ + NADH  (cytosol)
   Genes: WP_035869594.1

58. Acetyl-CoA:butyrate-CoA transferase, EC 2.8.3.8
   Acetyl-CoA + Butyrate (n-C4:0) → Acetate + Butanoyl-CoA  (cytosol)
   Genes: WP_035852412.1 and WP_035869183.1

59. Aldehyde dehydrogenase (phenylacetaldehyde, NAD), EC 1.2.1.5
   H2O + NAD+ + Phenylacetaldehyde ⇌ 2 H+ + NADH + Phenylacetic acid  (cytosol)
   Genes: WP_035852436.1 or WP_035868733.1 or WP_084700866.1

60. Phenylacetate-CoA ligase, EC 6.2.1.30
   ATP + CoA + Phenylacetic acid → AMP + Phenylacetyl-CoA + Diphosphate  (cytosol)
   Genes: WP_035849620.1 or WP_035855597.1 or WP_035856475.1

61. Ring 1,2-phenylacetyl-CoA epoxidase (NADPH)
   H+ + NADPH + O2 + Phenylacetyl-CoA → H2O + NADP+ + Ring 1,2-epoxyphenylacetyl-CoA  (cytosol)
   Genes: WP_035855600.1 and WP_035855601.1 and WP_035855602.1 and WP_035855603.1 and WP_035866281.1

62. Ring 1,2-epoxyphenylacetyl-CoA isomerase (oxepin-CoA forming)
   Ring 1,2-epoxyphenylacetyl-CoA ⇌ 2-oxepin-2(3H)-ylideneacetyl-CoA  (cytosol)
   Genes: WP_035855670.1

63. Oxepin-CoA hydrolase/ 3-oxo-5,6-dehydrosuberyl-CoA semialdehyde dehydrogenase (NADP+)
   2-oxepin-2(3H)-ylideneacetyl-CoA + 2 H2O + NADP+ → 3-oxo-5,6-dehydrosuberyl-CoA + 2 H+ + NADPH  (cytosol)
   Genes: WP_035855599.1

64. 3-oxo-5,6-dehydrosuberyl-CoA thiolase, EC 2.3.1.223
   3-oxo-5,6-dehydrosuberyl-CoA + CoA → 2,3-dehydroadipyl-CoA + Acetyl-CoA  (cytosol)
   Genes: WP_035855670.1 and WP_035857680.1

65. 2,3-dehydroadipyl-CoA hydratase, EC 4.2.1.17
   2,3-dehydroadipyl-CoA + H2O ⇌ (3S)-3-Hydroxyadipyl-CoA  (cytosol)
   Genes: WP_035855456.1 or WP_035861561.1

66. 3-hydroxyadipyl-CoA dehydrogenase (NAD+), EC 1.1.1.35
   (3S)-3-Hydroxyadipyl-CoA + NAD+ ⇌ H+ + NADH + 3-Oxoadipyl-CoA  (cytosol)

67. Acetyl-CoA:hexanoate-CoA transferase, EC 2.8.3.8
   Acetyl-CoA + Hexanoate (n-C6:0) → Acetate + Hexanoyl-CoA (n-C6:0CoA)  (cytosol)
   Genes: WP_035852412.1 and WP_035869183.1

68. Allantoate amidohydrolase, EC 3.5.3.9
   Allantoate + 2 H+ + 2 H2O → CO2 + 2 Ammonium + (-)-Ureidoglycolate  (cytosol)
   Genes: WP_035850220.1

69. L-arabinose isomerase, EC 5.3.1.4
   L-Arabinose ⇌ L-Ribulose  (cytosol)
   Genes: WP_035850803.1

70. L-ribulokinase (L-ribulose), EC 2.7.1.16
   ATP + L-Ribulose → ADP + H+ + L-Ribulose 5-phosphate  (cytosol)
   Genes: WP_035847879.1 or WP_051571323.1

71. L-ribulose-phosphate 4-epimerase, EC 5.1.3.4
   L-Ribulose 5-phosphate ⇌ D-Xylulose 5-phosphate  (cytosol)
   Genes: WP_035857375.1

72. Arginine deiminase, EC 3.5.3.6
   L-Arginine + H2O → L-Citrulline + Ammonium  (cytosol)
   Genes: WP_051571856.1

73. 6-phospho-beta-glucosidase
   H2O + 6pgg c → D-Glucose 6-phosphate + D-Glucose  (cytosol)
   Genes: WP_035852378.1

74. 3,5-cyclic-nucleotide phosphodiesterase
   H2O + Cyclic diguanosine monophosphate → H+ + 5-Phosphoguanylyl(3->5)guanosine  (cytosol)
   Genes: WP_035855427.1 or WP_035865285.1 or WP_051569739.1 or WP_051570520.1 or WP_084700154.1 or WP_084700263.1 or WP_084700305.1 or WP_084700710.1 or WP_084700794.1

75. Cytidine hydrolase, EC 3.2.2.8
   Cytidine + H2O → Cytosine + D-Ribose  (cytosol)
   Genes: WP_035857776.1

76. Deoxyribokinase, EC 2.7.1.15
   ATP + Deoxyribose → 2-Deoxy-D-ribose 5-phosphate + ADP + H+  (cytosol)
   Genes: WP_035849451.1

77. Deoxyribose-phosphate aldolase, EC 4.1.2.4
   2-Deoxy-D-ribose 5-phosphate → Acetaldehyde + Glyceraldehyde 3-phosphate  (cytosol)
   Genes: WP_035858234.1

78. D(-)-tartrate dehydratase, EC 4.2.1.81
   D-tartrate → H2O + Oxaloacetate  (cytosol)
   Genes: WP_035857635.1

79. L-fucose isomerase, EC 5.3.1.3
   L-Fucose ⇌ L-fuculose  (cytosol)
   Genes: WP_035847870.1

80. L-fuculokinase, EC 2.7.1.51
   ATP + L-fuculose → ADP + L-Fuculose 1-phosphate + H+  (cytosol)

81. Formyl-CoA Transferase, EC 2.8.3.16
   Formyl-CoA + Oxalate ⇌ Formate + Oxalyl-CoA  (cytosol)
   Genes: WP_035850903.1

82. Fructose-1-phosphate kinase, EC 2.7.1.56
   ATP + D-Fructose 1-phosphate → ADP + D-Fructose 1,6-bisphosphate + H+  (cytosol)
   Genes: WP_035855066.1

83. L-galactonate oxidoreductase, EC 1.1.1.
   L-Galactonate + NAD+ → H+ + NADH + D-Tagaturonate  (cytosol)
   Genes: WP_035851983.1 or WP_035858185.1

84. Glucuronate isomerase (D-galacturonate), EC 5.3.1.12
   D-Galacturonate ⇌ D-Tagaturonate  (cytosol)

85. Galactonate dehydratase, EC 4.2.1.6
   D-Galactonate → 2-Dehydro-3-deoxy-D-galactonate + H2O  (cytosol)
   Genes: WP_035857657.1

86. 2-dehydro-3-deoxygalactonokinase, EC 2.7.1.58
   2-Dehydro-3-deoxy-D-galactonate + ATP → 2-Dehydro-3-deoxy-D-galactonate 6-phosphate + ADP + H+  (cytosol)

87. A-galactosidase (melibiose), EC 3.2.1.22
   H2O + Melibiose → D-Galactose + D-Glucose  (cytosol)
   Genes: WP_035849829.1 or WP_035852429.1 or WP_035855062.1 or WP_035865548.1 or WP_051571058.1

88. Galactokinase, EC 2.7.1.6
   ATP + D-Galactose ⇌ ADP + Alpha-D-Galactose 1-phosphate + H+  (cytosol)
   Genes: WP_035856670.1

89. Glucarate dehydratase, EC 4.2.1.40
   D-Glucarate → 5-Dehydro-4-deoxy-D-glucarate + H2O  (cytosol)
   Genes: WP_035861842.1

90. 5-dehydro-4-deoxyglucarate aldolase, EC 4.1.2.20
   5-Dehydro-4-deoxy-D-glucarate → 2-Hydroxy-3-oxopropanoate + Pyruvate  (cytosol)
   Genes: WP_035866086.1

91. Hydroxypyruvate isomerase, EC 5.3.1.22
   Hydroxypyruvate ⇌ 2-Hydroxy-3-oxopropanoate  (cytosol)
   Genes: WP_035850916.1

92. Tartronate semialdehyde reductase, EC 1.1.1.60
   2-Hydroxy-3-oxopropanoate + H+ + NADH ⇌ (R)-Glycerate + NAD+  (cytosol)
   Genes: WP_035862197.1 or WP_084700433.1

93. Galactitol-1-phosphate dehydrogenase, EC 1.1.1.251, 1.1.1.
   Galactitol 1-phosphate + NAD+ ⇌ H+ + NADH + D-Tagatose 6-phosphate  (cytosol)
   Genes: WP_035851983.1

94. Phosphofructokinase, EC 2.7.1.56
   ATP + D-Tagatose 6-phosphate → ADP + H+ + D-Tagatose 1,6-biphosphate  (cytosol)
   Genes: WP_035855066.1

95. Glucuronate isomerase (D-glucuronate), EC 5.3.1.12
   D-Glucuronate ⇌ D-Fructuronate  (cytosol)

96. Mannonate oxidoreductase, EC 1.1.1.57
   D-Mannonate + NAD+ ⇌ D-Fructuronate + H+ + NADH  (cytosol)
   Genes: WP_035858641.1

97. Hydroxypyruvate reductase (NADH), EC 1.1.1.81
   H+ + Hydroxypyruvate + NADH → (R)-Glycerate + NAD+  (cytosol)
   Genes: WP_035848622.1 or WP_035850280.1 or WP_035851419.1

98. Hydroxypyruvate reductase (NADPH), EC 1.1.1.81
   H+ + Hydroxypyruvate + NADPH → (R)-Glycerate + NADP+  (cytosol)
   Genes: WP_035848622.1

99. Ketoinositol reductase
   Myo-Inositol + NADP+ ⇌ H+ + NADPH + 2-Inosose  (cytosol)
   Genes: WP_035866192.1

100. B-galactosidase, EC 3.2.1.23
   H2O + Lactose → D-Galactose + D-Glucose  (cytosol)
   Genes: WP_035853102.1 or WP_035856669.1

101. B-galactosidase, EC 3.2.1.23
   H2O + Lactose → D-Galactose + D-Glucose  (periplasm)
   Genes: WP_035865296.1

102. Malate decarboxylating oxidoreductase (decarboxylating), EC 1.1.1.83
   D-Malate + NAD+ → CO2 + NADH + Pyruvate  (cytosol)
   Genes: WP_051572168.1

103. Methylmalonyl-CoA mutase
   Succinyl-CoA → (S)-Methylmalonyl-CoA  (cytosol)
   Genes: WP_035857236.1

104. Methylmalonyl-CoA epimerase, EC 5.1.99.1
   (R)-Methylmalonyl-CoA ⇌ (S)-Methylmalonyl-CoA  (cytosol)
   Genes: WP_035857222.1 or WP_035862102.1

105. Methylmalonyl-CoA mutase, EC 5.4.99.2
   Succinyl-CoA → (R)-Methylmalonyl-CoA  (cytosol)
   Genes: WP_035857236.1 or (WP_035857364.1 and WP_035857366.1)

106. D-mannonate hydrolyase, EC 4.2.1.8
   D-Mannonate → 2-Dehydro-3-deoxy-D-gluconate + H2O  (cytosol)

107. 2-Oxobutanoate formate lyase, EC 2.3.1.54
   2-Oxobutanoate + CoA → Formate + Propanoyl-CoA  (cytosol)
   Genes: WP_035852262.1 or (WP_035852262.1 and WP_035852263.1)

108. Phosphate acetyltransferase, EC 2.3.1.8
   Phosphate + Propanoyl-CoA → CoA + Propanoyl phosphate  (cytosol)
   Genes: WP_035849117.1

109. Propionate kinase, EC 2.7.2.15
   ADP + Propanoyl phosphate ⇌ ATP + Propionate (n-C3:0)  (cytosol)
   Genes: WP_035849115.1 or WP_035851140.1

110. Phosphoglycolate phosphatase, EC 3.1.3.18
   2-Phosphoglycolate + H2O → Glycolate + Phosphate  (cytosol)
   Genes: WP_035856933.1 or WP_051571026.1 or WP_084699869.1 or WP_084700686.1 or WP_084701038.1 or WP_084701890.1

111. Glycolate oxidase
   Glycolate + Ubiquinone-8 → Glyoxylate + Ubiquinol-8  (cytosol)
   Genes: WP_035856069.1 or (WP_035851122.1 and WP_051570153.1 and WP_051570155.1)

112. Glycolate oxidase
   Glycolate + Menaquinone 8 → Glyoxylate + Menaquinol 8  (cytosol)
   Genes: WP_035856069.1 or (WP_035851122.1 and WP_051570153.1 and WP_051570155.1)

113. Glycolate oxidase
   2-Demethylmenaquinone 8 + Glycolate → 2-Demethylmenaquinol 8 + Glyoxylate  (cytosol)
   Genes: WP_035856069.1 or (WP_035851122.1 and WP_051570153.1 and WP_051570155.1)

114. Phosphomannomutase, EC 5.4.2.8
   D-Mannose 1-phosphate ⇌ D-Mannose 6-phosphate  (cytosol)
   Genes: WP_035857737.1 or WP_035857786.1 or WP_051571509.1

115. Mannose 6-phosphate phosphatase
   H2O + D-Mannose 6-phosphate → D-Mannose + Phosphate  (cytosol)
   Genes: WP_035850691.1 or WP_084699821.1

116. Hexokinase (D-mannose:ATP), EC 2.7.1.7
   ATP + D-Mannose → ADP + H+ + D-Mannose 6-phosphate  (cytosol)
   Genes: WP_051571124.1

117. L-rhamnose isomerase, EC 5.3.1.14
   L-Rhamnose ⇌ L-Rhamnulose  (cytosol)
   Genes: WP_035849822.1

118. Rhamnulokinase, EC 2.7.1.5
   ATP + L-Rhamnulose → ADP + H+ + L-Rhamnulose 1-phosphate  (cytosol)
   Genes: WP_035861448.1

119. Sucrose hydrolyzing enzyme, EC 3.2.1.48
   H2O + Sucrose → D-Fructose + D-Glucose  (cytosol)

120. Taurine dioxygenase, EC 1.14.11.17
   2-Oxoglutarate + O2 + Taurine → Aminoacetaldehyde + CO2 + H+ + Sulfite + Succinate  (cytosol)
   Genes: WP_035855683.1

121. UDPglucose 4-epimerase, EC 5.1.3.2
   UDPglucose ⇌ UDPgalactose  (cytosol)
   Genes: WP_035848735.1 or WP_035850925.1 or WP_035856767.1 or WP_035858275.1 or WP_035859633.1 or WP_035863832.1 or WP_051571785.1 or WP_051572380.1

122. Uridine hydrolase, EC 3.2.2.3
   H2O + Uridine → D-Ribose + Uracil  (cytosol)
   Genes: WP_035857776.1

123. Xylose isomerase, EC 5.3.1.5
   D-Xylose ⇌ D-Xylulose  (cytosol)
   Genes: WP_035856226.1

124. Xylulokinase, EC 2.7.1.17
   ATP + D-Xylulose → ADP + H+ + D-Xylulose 5-phosphate  (cytosol)
   Genes: WP_035848849.1 or WP_035849389.1

125. L-xylulokinase, EC 2.7.1.53
   ATP + L-Xylulose → ADP + H+ + L-Xylulose 5-phosphate  (cytosol)
   Genes: WP_035858183.1

126. L-xylulose 5-phosphate 3-epimerase, EC 5.1.3.22
   L-Xylulose 5-phosphate → L-Ribulose 5-phosphate  (cytosol)

127. Gamma-glutamyl-gamma aminobutyric acid dehydrogenase, EC 1.2.1.-
   Gamma-glutamyl-gamma-butyraldehyde + H2O + NADP+ ⇌ Gamma-glutamyl-gamma aminobutyric acid + 2 H+ + NADPH  (cytosol)
   Genes: WP_084700031.1

128. Gamma-glutamyl-gamma-aminobutyric acid hydrolase, EC 3.5.1.94
   Gamma-glutamyl-gamma aminobutyric acid + H2O → 4-Aminobutanoate + L-Glutamate  (cytosol)

129. Gamma glutamyl putrescine synthase, EC 6.3.1.11
   ATP + L-Glutamate + Putrescine → ADP + Gamma-glutamyl-putrescine + H+ + Phosphate  (cytosol)

130. Gamma glutamyl putrescine oxidase
   Gamma-glutamyl-putrescine + H2O + O2 → Gamma-glutamyl-gamma-butyraldehyde + Hydrogen peroxide + Ammonium  (cytosol)
   Genes: WP_035850795.1

Genes: WP_035850962.1, WP_035848622.1, WP_035856629.1, WP_035855956.1, WP_035849209.1, WP_035850784.1, WP_035852378.1, WP_035856770.1, WP_035857776.1, WP_035848179.1, WP_035848313.1, WP_035858008.1, WP_035855748.1, WP_051570516.1, WP_035852436.1, WP_035868733.1, WP_084700866.1, WP_035850545.1, WP_035850951.1, WP_035855745.1, WP_035857228.1, WP_035869594.1, WP_084700031.1, WP_035856554.1, WP_035850220.1, WP_084700990.1, WP_035850803.1, WP_051571856.1, WP_035852412.1, WP_035869183.1, WP_035855427.1, WP_035865285.1, WP_051569739.1, WP_051570520.1, WP_084700154.1, WP_084700263.1, WP_084700305.1, WP_084700710.1, WP_084700794.1, WP_035855456.1, WP_035861561.1, WP_035851047.1, WP_035849451.1, WP_035858234.1, WP_035857635.1, WP_084699821.1, WP_035847870.1, WP_035847689.1, WP_051570692.1, WP_035850903.1, WP_035855066.1, WP_051571580.1, WP_035855063.1, WP_035856436.1, WP_035851983.1, WP_035858185.1, WP_035857657.1, WP_035856670.1, WP_035849829.1, WP_035852429.1, WP_035855062.1, WP_035865548.1, WP_051571058.1, WP_035850795.1, WP_035866086.1, WP_035861842.1, WP_035856393.1, WP_035856069.1, WP_035851122.1, WP_051570153.1, WP_051570155.1, WP_035848463.1, WP_035850963.1, WP_035855541.1, WP_051571123.1, WP_035861403.1, WP_051571124.1, WP_035857624.1, WP_035856621.1, WP_035856631.1, WP_035850916.1, WP_035850280.1, WP_035851419.1, WP_035866192.1, WP_035853102.1, WP_035856669.1, WP_035865296.1, WP_084700882.1, WP_051572168.1, WP_035857734.1, WP_035859964.1, WP_035858641.1, WP_035855416.1, WP_035857222.1, WP_035862102.1, WP_035857236.1, WP_035857364.1, WP_035857366.1, WP_035850691.1, WP_051569825.1, WP_084701298.1, WP_035852262.1, WP_035852263.1, WP_035855599.1, WP_035855670.1, WP_035857680.1, WP_035855600.1, WP_035855601.1, WP_035855602.1, WP_035855603.1, WP_035866281.1, WP_035849620.1, WP_035855597.1, WP_035856475.1, WP_035856933.1, WP_051571026.1, WP_084699869.1, WP_084700686.1, WP_084701038.1, WP_084701890.1, WP_035852222.1, WP_035856253.1, WP_035857794.1, WP_035857737.1, WP_035857786.1, WP_051571509.1, WP_035849115.1, WP_035851140.1, WP_035849117.1, WP_035848493.1, WP_035860373.1, WP_035847879.1, WP_051571323.1, WP_035857375.1, WP_035849822.1, WP_035861448.1, WP_035855683.1, WP_035854806.1, WP_035857214.1, WP_084701772.1, WP_035862197.1, WP_084700433.1, WP_035848735.1, WP_035850925.1, WP_035856767.1, WP_035858275.1, WP_035859633.1, WP_035863832.1, WP_051571785.1, WP_051572380.1, WP_035856226.1, WP_035848849.1, WP_035849389.1, WP_035858183.1